Organism: Illadopsis cleaveri. Proteins placed by automatic annotation (unreviewed entries).

Member: palmitoyl-CoA hydrolase (EC 3.1.2.2). Genes: Acot11 (ILLCLE_R04463, A0A7L1CC00)
  hexadecanoyl-CoA + H2O = hexadecanoate + CoA + H(+) [RHEA:16645]
  tetradecanoyl-CoA + H2O = tetradecanoate + CoA + H(+) [RHEA:40119]
  dodecanoyl-CoA + H2O = dodecanoate + CoA + H(+) [RHEA:30135]
  butanoyl-CoA + H2O = butanoate + CoA + H(+) [RHEA:40111]
Other members. Genes: Tmem189 (ILLCLE_R03450, A0A7L1BVH2)

Pathway: fatty acid metabolism (lipid metabolism) in Illadopsis cleaveri.
